Pathway: Pathways in cancer - Myotis myotis (greater mouse-eared bat) (part 2 of 2)
KEGG pathway mmyo05200
Organism: Myotis myotis (greater mouse-eared bat) (Eukaryotes > Animals > Mammals > Chiroptera)
Genes are placed on KEGG's reference pathway by orthology. The organism may not use every step.

Genes
BDKRB1 (118660407): B1 bradykinin receptor [K03915]
BDKRB2 (118660405): B2 bradykinin receptor [K03916]
EDNRA (118658387): endothelin-1 receptor isoform X1 [K04197]
EDNRB (118651235): endothelin receptor type B [K04198]
GNAQ (118667437): guanine nucleotide-binding protein G(q) subunit alpha [K04634]
GNA11 (118658361): guanine nucleotide-binding protein subunit alpha-11 [K04635]
PLCB2 (118649794): 1-phosphatidylinositol 4,5-bisphosphate phosphodiesterase beta-2 isoform X1 [K05858; EC 3.1.4.11]
PLCB1 (118663015): 1-phosphatidylinositol 4,5-bisphosphate phosphodiesterase beta-1 isoform X1 [K05858; EC 3.1.4.11]
PLCB4 (118663147): 1-phosphatidylinositol 4,5-bisphosphate phosphodiesterase beta-4 isoform X1 [K05858; EC 3.1.4.11]
PLCB3 (118665361): 1-phosphatidylinositol 4,5-bisphosphate phosphodiesterase beta-3 [K05858; EC 3.1.4.11]
PRKCA (118671569): protein kinase C alpha type isoform X1 [K02677; EC 2.7.11.13]
PRKCB (118655815): protein kinase C beta type isoform X1 [K19662; EC 2.7.11.13]
PRKCG (118660957): protein kinase C gamma type [K19663; EC 2.7.11.13]
IL2 (118658725): interleukin-2 [K05429]
IL4 (118657905): interleukin-4 [K05430]
IL5 (118658442): interleukin-5 [K05428]
IL6 (118666134): interleukin-6 [K05405]
IL7 (118671020): interleukin-7 isoform X1 [K05431]
IL12A (118675787): interleukin-12 subunit alpha [K05406]
IL12B (118659025): interleukin-12 subunit beta [K05425]
IL13 (118659168): interleukin-13 [K05435]
IL15 (118658401): interleukin-15 isoform X1 [K05433]
IL23A (118651144): interleukin-23 subunit alpha [K05426]
EPO (118657054): erythropoietin [K05437]
118667586: interferon omega-1-like [K05414]
IFNG (118651276): interferon gamma [K04687]
IL2RA (118672311): interleukin-2 receptor subunit alpha [K05068]
IL2RB (118651872): interleukin-2 receptor subunit beta isoform X1 [K05069]
METTL8 (118661694): mRNA N(3)-methylcytidine methyltransferase METTL8 isoform X1 [K05070]
IL2RG (118654549): cytokine receptor common subunit gamma isoform X1 [K05070]
IL3RA (118657316): interleukin-3 receptor subunit alpha isoform X1 [K04737]
118652869: interleukin-4 receptor subunit alpha-like isoform X1 [K05071]
118656213: interleukin-4 receptor subunit alpha-like isoform X1 [K05071]
CSF2RB (118651099): cytokine receptor common subunit beta [K04738]
IL5RA (118668400): interleukin-5 receptor subunit alpha [K05067]
IL6R (118672712): interleukin-6 receptor subunit alpha isoform X1 [K05055]
IL6ST (118655807): interleukin-6 receptor subunit beta isoform X1 [K05060]
IL7R (118656297): interleukin-7 receptor subunit alpha isoform X1 [K05072]
IL12RB1 (118659126): interleukin-12 receptor subunit beta-1 isoform X1 [K05063]
IL12RB2 (118676249): interleukin-12 receptor subunit beta-2 [K05064]
IL13RA1 (118653704): interleukin-13 receptor subunit alpha-1 [K05076]
IL15RA (118672325): interleukin-15 receptor subunit alpha isoform X1 [K05074]
IL23R (118677052): interleukin-23 receptor [K05065]
EPOR (118659055): erythropoietin receptor isoform X1 [K05079]
IFNAR1 (118676057): interferon alpha/beta receptor 1 isoform X1 [K05130]
IFNAR2 (118676213): interferon alpha/beta receptor 2 isoform X1 [K05131]
IFNGR1 (118659706): interferon gamma receptor 1 isoform X1 [K05132]
IFNGR2 (118675501): interferon gamma receptor 2 [K05133]
EML4 (118669063): echinoderm microtubule-associated protein-like 4 isoform X1 [K15420]
118669138: ALK tyrosine kinase receptor-like [K05119; EC 2.7.10.1]
RASGRP1 (118649584): RAS guanyl-releasing protein 1 isoform X1 [K04350]
RASGRP2 (118665351): RAS guanyl-releasing protein 2 isoform X1 [K12361]
RASGRP3 (118669112): ras guanyl-releasing protein 3 isoform X1 [K12362]
RASGRP4 (118674089): RAS guanyl-releasing protein 4 isoform X1 [K12363]
JAK1 (118675339): tyrosine-protein kinase JAK1 isoform X1 [K11217; EC 2.7.10.2]
JAK2 (118667512): tyrosine-protein kinase JAK2 isoform X1 [K04447; EC 2.7.10.2]
JAK3 (118658721): tyrosine-protein kinase JAK3 isoform X1 [K11218; EC 2.7.10.2]
STAT3 (118671501): signal transducer and activator of transcription 3 isoform X1 [K04692]
STAT1 (118661220): signal transducer and activator of transcription 1-alpha/beta isoform X1 [K11220]
STAT2 (118651142): signal transducer and activator of transcription 2 isoform X1 [K11221]
STAT4 (118661772): signal transducer and activator of transcription 4 isoform X1 [K11222]
STAT6 (118650227): signal transducer and activator of transcription 6 isoform X1 [K11225]
VEGFA (118660010): vascular endothelial growth factor A [K05448]
VEGFB (118665372): vascular endothelial growth factor B isoform X1 [K16858]
PGF (118658139): placenta growth factor isoform X1 [K16859]
VEGFC (118651245): vascular endothelial growth factor C [K05449]
VEGFD (118654158): vascular endothelial growth factor D isoform X1 [K05449]
TGFA (118668883): protransforming growth factor alpha isoform X1 [K08774]
EGF (118672981): pro-epidermal growth factor [K04357]
EGFR (118665909): epidermal growth factor receptor isoform X1 [K04361; EC 2.7.10.1]
ERBB2 (118671218): receptor tyrosine-protein kinase erbB-2 isoform X1 [K05083; EC 2.7.10.1]
PDGFA (118658213): platelet-derived growth factor subunit A isoform X1 [K04359]
PDGFB (118651562): platelet-derived growth factor subunit B isoform X1 [K17386]
PDGFRA (118668634): platelet-derived growth factor receptor alpha isoform X1 [K04363; EC 2.7.10.1]
PDGFRB (118658697): platelet-derived growth factor receptor beta isoform X1 [K05089; EC 2.7.10.1]
IGF1 (118651145): insulin-like growth factor I isoform X1 [K05459]
IGF2 (118659613): insulin-like growth factor II [K13769]
IGF1R (118679204): insulin-like growth factor 1 receptor isoform X1 [K05087; EC 2.7.10.1]
KITLG (118650035): kit ligand isoform X1 [K05461]
KIT (118668862): mast/stem cell growth factor receptor Kit isoform X1 [K05091; EC 2.7.10.1]
FLT3LG (118655367): fms-related tyrosine kinase 3 ligand isoform X1 [K05454]
FLT3 (118651974): receptor-type tyrosine-protein kinase FLT3 [K05092; EC 2.7.10.1]
HGF (118666274): hepatocyte growth factor isoform X1 [K05460]
MET (118666481): hepatocyte growth factor receptor isoform X1 [K05099; EC 2.7.10.1]
FGF1 (118658742): fibroblast growth factor 1 isoform X1 [K18496]
FGF2 (118657980): fibroblast growth factor 2 [K18497]
FGF7 (118651638): fibroblast growth factor 7 [K04358]
FGF6 (118649770): fibroblast growth factor 6 [K04358]
FGF20 (118651170): fibroblast growth factor 20 [K04358]
FGF22 (118657925): fibroblast growth factor 22 isoform X1 [K04358]
FGF18 (118657946): fibroblast growth factor 18 isoform X1 [K04358]
FGF17 (118658335): fibroblast growth factor 17 isoform X1 [K04358]
FGF9 (118651945): fibroblast growth factor 9 isoform X1 [K04358]
FGF5 (118653962): fibroblast growth factor 5 isoform X1 [K04358]
FGF16 (118654722): fibroblast growth factor 16 [K04358]
FGF8 (118670266): fibroblast growth factor 8 isoform X1 [K04358]
FGF3 (118664022): fibroblast growth factor 3 [K04358]
FGF4 (118664023): fibroblast growth factor 4 [K04358]
FGF10 (118656661): fibroblast growth factor 10 [K04358]
FGF19 (118664060): fibroblast growth factor 19 [K22603]
FGF21 (118655446): fibroblast growth factor 21 [K22429]
FGF23 (118651326): fibroblast growth factor 23 [K22428]
FGFR1 (118649562): fibroblast growth factor receptor 1 isoform X1 [K04362; EC 2.7.10.1]
FGFR2 (118655613): fibroblast growth factor receptor 2 isoform X1 [K05093; EC 2.7.10.1]
FGFR3 (118665364): fibroblast growth factor receptor 3 isoform X1 [K05094; EC 2.7.10.1]
FGFR4 (118659099): fibroblast growth factor receptor 4 isoform X1 [K05095; EC 2.7.10.1]
GRB2 (118671153): growth factor receptor-bound protein 2 isoform X1 [K04364]
SOS1 (118669078): son of sevenless homolog 1 isoform X1 [K03099]
SOS2 (118654741): son of sevenless homolog 2 isoform X1 [K03099]
HRAS (118648965): GTPase HRas isoform X1 [K02833]
KRAS (118649554): GTPase KRas isoform X1 [K07827]
NRAS (118672986): GTPase NRas [K07828]
ARAF (118653778): serine/threonine-protein kinase A-Raf [K08845; EC 2.7.11.1]
BRAF (118666337): serine/threonine-protein kinase B-raf isoform X1 [K04365; EC 2.7.11.1]
RAF1 (118668076): RAF proto-oncogene serine/threonine-protein kinase isoform X1 [K04366; EC 2.7.11.1]
MAP2K1 (118654213): dual specificity mitogen-activated protein kinase kinase 1 isoform X1 [K04368; EC 2.7.12.2]
MAP2K2 (118657986): dual specificity mitogen-activated protein kinase kinase 2 isoform X1 [K04369; EC 2.7.12.2]
MAPK1 (118678650): mitogen-activated protein kinase 1 isoform X1 [K04371; EC 2.7.11.24]
MAPK3 (118656605): mitogen-activated protein kinase 3 [K04371; EC 2.7.11.24]
JUN (118676104): transcription factor AP-1 [K04448]
FOS (118658230): proto-oncogene c-Fos [K04379]
ETS1 (118678133): protein C-ets-1 isoform X1 [K02678]
MMP1 (118664460): interstitial collagenase [K01388; EC 3.4.24.7]
MMP2 (118674505): 72 kDa type IV collagenase [K01398; EC 3.4.24.24]
MMP9 (118663534): matrix metalloproteinase-9 [K01403; EC 3.4.24.35]
CXCL8 (118670543): interleukin-8 [K10030]
118671044: C-X-C motif chemokine 15-like [K10030]
CDK4 (118651037): cyclin-dependent kinase 4 [K02089; EC 2.7.11.22]
RPS6KA5 (118659250): ribosomal protein S6 kinase alpha-5 isoform X1 [K04445; EC 2.7.11.1]
RET (118670212): proto-oncogene tyrosine-protein kinase receptor Ret isoform X1 [K05126; EC 2.7.10.1]
CCDC6 (118670033): coiled-coil domain-containing protein 6 [K09288]
NCOA4 (118679305): nuclear receptor coactivator 4 isoform X1 [K09289]
NTRK1 (118673526): high affinity nerve growth factor receptor isoform X1 [K03176; EC 2.7.10.1]
TPM3 (118672903): tropomyosin alpha-3 chain isoform X1 [K09290]
118657297: LOW QUALITY PROTEIN: tropomyosin alpha-3 chain-like [K09290]
118664998: tropomyosin alpha-3 chain-like [K09290]
TPR (118673090): nucleoprotein TPR isoform X1 [K09291]
TFG (118675256): protein TFG isoform X1 [K09292]
RASSF1 (118668448): LOW QUALITY PROTEIN: ras association domain-containing protein 1 [K09850]
RASSF5 (118672789): ras association domain-containing protein 5 isoform X1 [K08015]
STK4 (118663625): serine/threonine-protein kinase 4 isoform X1 [K04411]
DAPK3 (118658400): death-associated protein kinase 3 [K08803; EC 2.7.11.1]
118667408: death-associated protein kinase 1 isoform X1 [K08803; EC 2.7.11.1]
DAPK2 (118653501): death-associated protein kinase 2 isoform X1 [K08803; EC 2.7.11.1]
PLCG1 (118662889): 1-phosphatidylinositol 4,5-bisphosphate phosphodiesterase gamma-1 isoform X1 [K01116; EC 3.1.4.11]
PLCG2 (118674206): 1-phosphatidylinositol 4,5-bisphosphate phosphodiesterase gamma-2 isoform X1 [K05859; EC 3.1.4.11]
ELK1 (118653890): ETS domain-containing protein Elk-1 isoform X1 [K04375]
118665751: calmodulin-alpha-like isoform X1 [K02183]
118677428: calmodulin-like [K02183]
118658241: neo-calmodulin-like [K02183]
CALM1 (118659208): calmodulin-1 [K02183]
CALM3 (118652797): calmodulin-3 [K02183]
CALM2 (118669030): calmodulin-2 [K02183]
CALML4 (118654466): calmodulin-like protein 4 isoform X1 [K02183]
CALML6 (118655601): calmodulin-like protein 6 [K02183]
118664770: calmodulin-like protein 5 [K02183]
118672571: LOW QUALITY PROTEIN: calmodulin-like protein 3 [K02183]
CAMK2B (118665863): calcium/calmodulin-dependent protein kinase type II subunit beta isoform X1 [K04515; EC 2.7.11.17]
CAMK2A (118658714): calcium/calmodulin-dependent protein kinase type II subunit alpha isoform X1 [K04515; EC 2.7.11.17]
CAMK2D (118652970): calcium/calmodulin-dependent protein kinase type II subunit delta isoform X1 [K04515; EC 2.7.11.17]
CAMK2G (118670159): calcium/calmodulin-dependent protein kinase type II subunit gamma isoform X1 [K04515; EC 2.7.11.17]
RALGDS (118666917): ral guanine nucleotide dissociation stimulator isoform X1 [K08732]
118660540: LOW QUALITY PROTEIN: ral guanine nucleotide dissociation stimulator-like [K08732]
RALA (118665967): ras-related protein Ral-A [K07834]
RALB (118661595): ras-related protein Ral-B [K07835]
RALBP1 (118663831): ralA-binding protein 1 isoform X1 [K08773]
CDC42 (118675144): cell division control protein 42 homolog isoform X1 [K04393]
RAC1 (118657696): ras-related C3 botulinum toxin substrate 1 isoform X1 [K04392]
RAC2 (118651367): ras-related C3 botulinum toxin substrate 2 [K07860]
RAC3 (118671203): ras-related C3 botulinum toxin substrate 3 isoform X1 [K07861]
PLD1 (118675412): phospholipase D1 isoform X1 [K01115; EC 3.1.4.4]
PLD2 (118671949): phospholipase D2 isoform X1 [K01115; EC 3.1.4.4]
MAPK9 (118657754): mitogen-activated protein kinase 9 isoform X1 [K04440; EC 2.7.11.24]
118652068: mitogen-activated protein kinase 9-like [K04440; EC 2.7.11.24]
MAPK8 (118679322): mitogen-activated protein kinase 8 isoform X1 [K04440; EC 2.7.11.24]
MAPK10 (118670993): mitogen-activated protein kinase 10 isoform X1 [K04440; EC 2.7.11.24]
PAX8 (118657540): paired box protein Pax-8 isoform X1 [K09293]
PPARG (118668073): peroxisome proliferator-activated receptor gamma isoform X1 [K08530]
RXRA (118666894): retinoic acid receptor RXR-alpha [K08524]
RXRB (118679517): retinoic acid receptor RXR-beta isoform X1 [K08525]
RXRG (118673063): retinoic acid receptor RXR-gamma isoform X1 [K08526]
RARB (118668241): retinoic acid receptor beta isoform X1 [K08528]
ESR1 (118660409): estrogen receptor [K08550]
ESR2 (118664766): estrogen receptor beta [K08551]
NCOA1 (118669224): nuclear receptor coactivator 1 isoform X1 [K09101; EC 2.3.1.48]
NCOA3 (118662730): nuclear receptor coactivator 3 isoform X1 [K11256; EC 2.3.1.48]
SP1 (118650196): transcription factor Sp1 [K04684]
PPARD (118659942): peroxisome proliferator-activated receptor delta isoform X1 [K04504]
JUP (118671536): junction plakoglobin [K10056]
ZBTB16 (118664314): zinc finger and BTB domain-containing protein 16 isoform X1 [K10055]
RARA (118671579): retinoic acid receptor alpha isoform X1 [K08527]
CCNA1 (118651324): cyclin-A1 isoform X1 [K06627]
CCNA2 (118658224): cyclin-A2 isoform X1 [K06627]
PML (118675706): protein PML isoform X1 [K10054; EC 2.3.2.-]
RUNX1 (118675205): runt-related transcription factor 1 isoform X1 [K08367]
RUNX1T1 (118670643): protein CBFA2T1 isoform X1 [K10053]
SPI1 (118665067): transcription factor PU.1 isoform X1 [K09438]
CEBPA (118674315): CCAAT/enhancer-binding protein alpha [K09055]
118657306: granulocyte-macrophage colony-stimulating factor receptor subunit alpha-like [K05066]
CSF2RA (118657314): granulocyte-macrophage colony-stimulating factor receptor subunit alpha [K05066]
CSF3R (118676572): granulocyte colony-stimulating factor receptor isoform X1 [K05061]
CSF1R (118657649): macrophage colony-stimulating factor 1 receptor isoform X1 [K05090; EC 2.7.10.1]
118667589: cyclin-dependent kinase inhibitor 2A-like isoform X1 [K06621]
E2F1 (118663841): transcription factor E2F1 [K17454]
E2F2 (118676426): transcription factor E2F2 [K09389]
E2F3 (118676306): transcription factor E2F3 isoform X1 [K06620]
118666425: protein max-like [K04453]
MAX (118656510): protein max isoform X1 [K04453]
ZBTB17 (118676019): zinc finger and BTB domain-containing protein 17 isoform X1 [K10500]
CDKN2B (118667590): cyclin-dependent kinase 4 inhibitor B [K04685]
CDK6 (118666224): cyclin-dependent kinase 6 [K02091; EC 2.7.11.22]
CCND2 (118650032): G1/S-specific cyclin-D2 [K10151]
CCND3 (118660354): G1/S-specific cyclin-D3 isoform X1 [K10152]
118674146: cyclin-dependent kinases regulatory subunit 2-like [K02219]
CKS2 (118652523): cyclin-dependent kinases regulatory subunit 2 [K02219]
CKS1B (118672784): cyclin-dependent kinases regulatory subunit 1 [K02219]
118659056: S-phase kinase-associated protein 1-like [K03094]
118667519: S-phase kinase-associated protein 1-like [K03094]
118669808: S-phase kinase-associated protein 1-like isoform X1 [K03094]
SKP1 (118657630): S-phase kinase-associated protein 1 [K03094]
118672352: S-phase kinase-associated protein 1-like [K03094]
CUL1 (118666292): cullin-1 isoform X1 [K03347]
118677220: cullin-1-like [K03347]
RBX1 (118650853): E3 ubiquitin-protein ligase RBX1 isoform X1 [K03868; EC 2.3.2.32]
118659026: E3 ubiquitin-protein ligase RBX1-like [K03868; EC 2.3.2.32]
118663966: E3 ubiquitin-protein ligase RBX1-like [K03868; EC 2.3.2.32]
118663967: E3 ubiquitin-protein ligase RBX1-like [K03868; EC 2.3.2.32]
SKP2 (118655860): S-phase kinase-associated protein 2 isoform X1 [K03875]
CDK2 (118651193): cyclin-dependent kinase 2 isoform X1 [K02206; EC 2.7.11.22]
CCNE1 (118653038): G1/S-specific cyclin-E1 [K06626]
CCNE2 (118670629): G1/S-specific cyclin-E2 isoform X1 [K06626]
RB1 (118651068): retinoblastoma-associated protein isoform X1 [K06618]
GADD45B (118658909): growth arrest and DNA damage-inducible protein GADD45 beta [K04402]
GADD45G (118652529): growth arrest and DNA damage-inducible protein GADD45 gamma isoform X1 [K04402]
GADD45A (118676452): growth arrest and DNA damage-inducible protein GADD45 alpha isoform X1 [K04402]
BAX (118655437): apoptosis regulator BAX isoform X1 [K02159]
BAK1 (118679638): bcl-2 homologous antagonist/killer isoform X1 [K14021]
DDB2 (118665064): DNA damage-binding protein 2 isoform X1 [K10140]
POLK (118656304): DNA polymerase kappa isoform X1 [K03511; EC 2.7.7.7]
TERT (118656828): telomerase reverse transcriptase isoform X1 [K11126; EC 2.7.7.49]
MITF (118667895): microphthalmia-associated transcription factor isoform X1 [K09455]
TGFB1 (118674276): transforming growth factor beta-1 proprotein isoform X1 [K13375]
TGFB2 (118678846): transforming growth factor beta-2 proprotein isoform X1 [K13376]
TGFB3 (118658350): transforming growth factor beta-3 proprotein [K13377]
TGFBR1 (118667263): TGF-beta receptor type-1 isoform X1 [K04674; EC 2.7.11.30]
TGFBR2 (118668257): TGF-beta receptor type-2 [K04388; EC 2.7.11.30]
SMAD2 (118662725): mothers against decapentaplegic homolog 2 isoform X1 [K04500]
SMAD3 (118654312): mothers against decapentaplegic homolog 3 isoform X1 [K23605]
SMAD4 (118662909): mothers against decapentaplegic homolog 4 [K04501]
MECOM (118676683): histone-lysine N-methyltransferase MECOM isoform X1 [K04462; EC 2.1.1.367]
CTBP2 (118669630): C-terminal-binding protein 2 isoform X1 [K04496; EC 1.1.1.428]
CTBP1 (118665242): C-terminal-binding protein 1 isoform X1 [K04496; EC 1.1.1.428]
118665982: LOW QUALITY PROTEIN: histone deacetylase 1-like [K06067; EC 3.5.1.98]
HDAC2 (118660079): histone deacetylase 2 isoform X1 [K06067; EC 3.5.1.98]
HDAC1 (118676336): histone deacetylase 1 isoform X1 [K06067; EC 3.5.1.98]
118664991: histone deacetylase 2-like [K06067; EC 3.5.1.98]
MLH1 (118668289): DNA mismatch repair protein Mlh1 [K08734]
MSH2 (118669023): DNA mismatch repair protein Msh2 isoform X1 [K08735]
MSH3 (118656209): DNA mismatch repair protein Msh3 [K08736]
MSH6 (118669020): DNA mismatch repair protein Msh6 isoform X1 [K08737]
BRCA2 (118651699): breast cancer type 2 susceptibility protein [K08775]
RAD51 (118649936): DNA repair protein RAD51 homolog 1 [K04482]
FASLG (118673639): tumor necrosis factor ligand superfamily member 6 [K04389]
FAS (118669989): tumor necrosis factor receptor superfamily member 6 isoform X1 [K04390]
FADD (118665178): FAS-associated death domain protein [K02373]
CASP8 (118661495): caspase-8 isoform X1 [K04398; EC 3.4.22.61]
BID (118652071): BH3-interacting domain death agonist isoform X1 [K04726]
PMAIP1 (118663460): LOW QUALITY PROTEIN: phorbol-12-myristate-13-acetate-induced protein 1 [K10131]
BBC3 (118652805): bcl-2-binding component 3 isoform X1 [K10132]
BCL2L11 (118655230): bcl-2-like protein 11 isoform X1 [K16341]
118666111: cytochrome c [K08738]
118679308: cytochrome c [K08738]
118654943: cytochrome c [K08738]
APAF1 (118650180): apoptotic protease-activating factor 1 isoform X1 [K02084]
CASP7 (118669734): caspase-7 isoform X1 [K04397; EC 3.4.22.60]
KEAP1 (118658140): kelch-like ECH-associated protein 1 [K10456]
118663270: LOW QUALITY PROTEIN: kelch-like ECH-associated protein 1 [K10456]
NFE2L2 (118661195): nuclear factor erythroid 2-related factor 2 isoform X1 [K05638]
HMOX1 (118650992): heme oxygenase 1 [K00510; EC 1.14.14.18]
NQO1 (118674375): NAD(P)H dehydrogenase [quinone] 1 [K00355; EC 1.6.5.2]
MGST1 (118650895): microsomal glutathione S-transferase 1 [K00799; EC 2.5.1.18]
MGST3 (118673065): microsomal glutathione S-transferase 3 [K00799; EC 2.5.1.18]
GSTM3 (118673257): glutathione S-transferase Mu 3 isoform X1 [K00799; EC 2.5.1.18]
118673261: glutathione S-transferase Mu 1 isoform X1 [K00799; EC 2.5.1.18]
MGST2 (118659150): microsomal glutathione S-transferase 2 isoform X1 [K00799; EC 2.5.1.18]
118660224: glutathione S-transferase A4-like isoform X1 [K00799; EC 2.5.1.18]
118660225: glutathione S-transferase A4 isoform X1 [K00799; EC 2.5.1.18]
118660338: glutathione S-transferase A2-like isoform X1 [K00799; EC 2.5.1.18]
118660339: glutathione S-transferase A2 isoform X1 [K00799; EC 2.5.1.18]
118660483: glutathione S-transferase A2-like isoform X1 [K00799; EC 2.5.1.18]
118660484: glutathione S-transferase A1-like isoform X1 [K00799; EC 2.5.1.18]
GSTO1 (118669765): glutathione S-transferase omega-1 [K00799; EC 2.5.1.18]
GSTO2 (118669766): glutathione S-transferase omega-2 [K00799; EC 2.5.1.18]
118655504: glutathione S-transferase theta-1 isoform X1 [K00799; EC 2.5.1.18]
118655505: glutathione S-transferase theta-2B-like [K00799; EC 2.5.1.18]
118655507: glutathione S-transferase theta-4-like [K00799; EC 2.5.1.18]
118655524: glutathione S-transferase theta-3-like [K00799; EC 2.5.1.18]
GSTP1 (118665212): glutathione S-transferase P [K23790; EC 2.5.1.18]
TXNRD1 (118651685): thioredoxin reductase 1, cytoplasmic isoform X1 [K22182; EC 1.8.1.9]
TXNRD2 (118678102): thioredoxin reductase 2, mitochondrial isoform X1 [K22182; EC 1.8.1.9]
TXNRD3 (118663161): thioredoxin reductase 3 isoform X1 [K22182; EC 1.8.1.9]
118661708: elongin-C-like [K03872]
ELOC (118670947): elongin-C [K03872]
ELOB (118656866): elongin-B [K03873]
118656714: cullin-2-like isoform X1 [K03870]
118664716: LOW QUALITY PROTEIN: cullin-2-like [K03870]
CUL2 (118676439): cullin-2 isoform X1 [K03870]
EGLN3 (118678172): prolyl hydroxylase EGLN3 [K09592; EC 1.14.11.29]
EGLN1 (118678818): egl nine homolog 1 isoform X1 [K09592; EC 1.14.11.29]
EGLN2 (118674318): prolyl hydroxylase EGLN2 isoform X1 [K09592; EC 1.14.11.29]
FH (118678831): fumarate hydratase, mitochondrial [K01679; EC 4.2.1.2]
HIF1A (118656230): hypoxia-inducible factor 1-alpha isoform X1 [K08268]
EPAS1 (118669036): endothelial PAS domain-containing protein 1 isoform X1 [K09095]
ARNT (118672743): aryl hydrocarbon receptor nuclear translocator isoform X1 [K09097]
ARNT2 (118679109): aryl hydrocarbon receptor nuclear translocator 2 isoform X1 [K15589]
EP300 (118651024): histone acetyltransferase p300 isoform X1 [K04498; EC 2.3.1.48]
CREBBP (118656434): CREB-binding protein isoform X1 [K04498; EC 2.3.1.48]
SLC2A1 (118675371): solute carrier family 2, facilitated glucose transporter member 1 [K07299]
JAG1 (118663641): protein jagged-1 isoform X1 [K06052]
JAG2 (118655026): protein jagged-2 isoform X1 [K21635]
DLL4 (118650012): delta-like protein 4 [K06051]
DLL3 (118674078): delta-like protein 3 [K06051]
DLL1 (118660373): delta-like protein 1 isoform X1 [K06051]
NOTCH1 (118655240): neurogenic locus notch homolog protein 1 isoform X1 [K02599]
NOTCH2 (118673433): neurogenic locus notch homolog protein 2 isoform X1 [K20994]
NOTCH3 (118652571): neurogenic locus notch homolog protein 3 isoform X1 [K20995]
NOTCH4 (118679629): neurogenic locus notch homolog protein 4 [K20996]
HES1 (118676420): transcription factor HES-1 [K06054]
HES5 (118655604): transcription factor HES-5 [K06055]
HEY2 (118660302): hairy/enhancer-of-split related with YRPW motif protein 2 [K09091]
HEY1 (118671024): hairy/enhancer-of-split related with YRPW motif protein 1 [K09091]
HEYL (118677027): hairy/enhancer-of-split related with YRPW motif-like protein isoform X1 [K09091]
FLT4 (118658880): vascular endothelial growth factor receptor 3 isoform X1 [K05097; EC 2.7.10.1]
SHH (118679449): sonic hedgehog protein [K11988]
PTCH1 (118667639): protein patched homolog 1 isoform X1 [K06225]
SMO (118666422): smoothened homolog isoform X1 [K06226]
KIF7 (118679229): kinesin-like protein KIF7 isoform X1 [K18806]
SUFU (118669796): suppressor of fused homolog isoform X1 [K06229]
GLI1 (118651345): zinc finger protein GLI1 [K16797]
GLI2 (118662026): zinc finger protein GLI2 [K16798]
GLI3 (118665962): transcriptional activator GLI3 isoform X1 [K06230]
BMP2 (118662859): bone morphogenetic protein 2 isoform X1 [K21283]
BMP4 (118655552): bone morphogenetic protein 4 isoform X1 [K04662]
HHIP (118658797): hedgehog-interacting protein isoform X1 [K06231]
PTCH2 (118676500): protein patched homolog 2 isoform X1 [K11101]
AR (118654148): androgen receptor [K08557]
118658235: heat shock protein HSP 90-beta [K04079]
118666392: heat shock protein HSP 90-alpha-like [K04079]
HSP90AB1 (118659878): heat shock protein HSP 90-beta [K04079]
HSP90AA1 (118659932): heat shock protein HSP 90-alpha [K04079]
118654244: LOW QUALITY PROTEIN: heat shock protein HSP 90-beta-like [K04079]
HSP90B1 (118650291): endoplasmin isoform X1 [K09487]

Compounds on the reference map, across all species
Hydrogen peroxide; DNA; Calcium cation; Fumarate; (S)-Malate; Diacylglycerol; Cholesterol; Androstenedione; Progesterone; Phosphatidate; Nitric oxide; Testosterone; 3',5'-Cyclic AMP; Prostaglandin E2; 1-Acyl-sn-glycerol 3-phosphate; Superoxide; Cortisol; Cortisone; Retinoate; Estradiol-17beta; Dehydroepiandrosterone; D-myo-Inositol 1,4,5-trisphosphate; Acrolein; Dihydrotestosterone; Phosphatidylinositol-3,4,5-trisphosphate; Flutamide; 9-cis-Retinoic acid; 2-Amino-1-methyl-6-phenylimidazo[4,5-b]pyridine; Hydroxyl radical; Hydroperoxyl radical; 4-Hydroxynonenal

Related pathways
PPAR signaling pathway; MAPK signaling pathway; Calcium signaling pathway; cAMP signaling pathway; Cytokine-cytokine receptor interaction; HIF-1 signaling pathway; Cell cycle; p53 signaling pathway; mTOR signaling pathway; PI3K-Akt signaling pathway; Apoptosis; Wnt signaling pathway; Notch signaling pathway; Hedgehog signaling pathway; TGF-beta signaling pathway; VEGF signaling pathway; Focal adhesion; ECM-receptor interaction; Adherens junction; JAK-STAT signaling pathway; Estrogen signaling pathway
